Organism: Thauera aminoaromatica. Proteins placed by automatic annotation (unreviewed entries).

Member: UDP-glucose 4-epimerase (EC 5.1.3.2). Genes: Tmz1t_3310 (C4KC24)
  UDP-alpha-D-glucose = UDP-alpha-D-galactose [RHEA:22168]

Pathway: galactose metabolism (carbohydrate metabolism) in Thauera aminoaromatica.
